Isopentenyl diphosphate biosynthesis via DXP pathway in Limosilactobacillus coleohominis 101-4-CHN

Class: Isoprenoid biosynthesis. Proteins placed by automatic annotation (unreviewed entries).

Sub-pathway: isopentenyl diphosphate from 1-deoxy-D-xylulose 5-phosphate
Step 3 of 6: 4-(cytidine 5'-diphospho)-2-C-methyl-D-erythritol kinase (EC 2.7.1.148). Genes: ispE (HMPREF0501_01396, C7XXB1)
  4-CDP-2-C-methyl-D-erythritol + ATP = 4-CDP-2-C-methyl-D-erythritol 2-phosphate + ADP + H(+) [RHEA:18437]
